Ush2a
Organism: Rattus norvegicus (translated from human by orthology)
Identifier: A0A5H1ZRU3

Regulation collected from pathway and interaction resources:
- Adgrv1 activates Ush2a [SPIKE; PMID 17567809]
- A0A0G2JSI8 regulates transcription of Ush2a [HTRIdb; PMID 20610535]
- Binding partners, no direction known: A6J7Y3 [SPIKE; PMID 16301217]; Myo7a [SPIKE; PMID 16301217, 17567809]; Vezt [SPIKE; PMID 17567809]